Pentose phosphate pathway in Klebsiella michiganensis KCTC 1686

Class: Carbohydrate degradation. Proteins placed by automatic annotation (unreviewed entries).

Sub-pathway: D-ribose 5-phosphate from D-ribulose 5-phosphate (non-oxidative stage)
Step 1 of 1: ribose-5-phosphate isomerase (EC 5.3.1.6). Genes: rpiA (KOX_02530, A0A0H3H3P7)
  aldehydo-D-ribose 5-phosphate = D-ribulose 5-phosphate [RHEA:14657]

Sub-pathway: D-glyceraldehyde 3-phosphate and beta-D-fructose 6-phosphate from D-ribose 5-phosphate and D-xylulose 5-phosphate (non-oxidative stage)
Step 2 of 3: transaldolase (EC 2.2.1.2). Genes: tal (KOX_10435, A0A0H3H660), tal (KOX_17470, A0A0H3H7C4)
  D-sedoheptulose 7-phosphate + D-glyceraldehyde 3-phosphate = D-erythrose 4-phosphate + beta-D-fructose 6-phosphate [RHEA:17053]

Sub-pathway: D-ribulose 5-phosphate from D-glucose 6-phosphate (oxidative stage)
Step 1 of 3: glucose-6-phosphate dehydrogenase (NADP(+)) (EC 1.1.1.49); glucose-6-phosphate dehydrogenase [NAD(P)(+)] (EC 1.1.1.363). Genes: zwf (KOX_23860, A0A0H3HG90)
  D-glucose 6-phosphate + NADP(+) = 6-phospho-D-glucono-1,5-lactone + NADPH + H(+) [RHEA:15841]
Step 2 of 3: 6-phosphogluconolactonase (EC 3.1.1.31). Genes: pgl (KOX_14825, A0A0H3H864)
  6-phospho-D-glucono-1,5-lactone + H2O = 6-phospho-D-gluconate + H(+) [RHEA:12556]
Step 3 of 3: phosphogluconate dehydrogenase (NADP(+)-dependent, decarboxylating) (EC 1.1.1.44). Genes: KOX_25145 (A0A0H3HE56)
  6-phospho-D-gluconate + NADP(+) = D-ribulose 5-phosphate + CO2 + NADPH [RHEA:10116]
